GPT: predicted functional interactions
Reactome functional interaction network. Organism: Homo sapiens.

GPT has a predicted functional interaction (classifier score) with GPT2 (0.99).